EMBL GEMs Thermoanaerobacter wiegelii Rt8 B1: Glycolysis / Gluconeogenesis
Organism: Thermoanaerobacter wiegelii Rt8 B1
15 reactions and 22 genes.
The model file names no subsystems; reactions are grouped by the subsystem or pathway that their identifiers have in BiGG, VMH, KEGG or MetaCyc, so a group may be only a fragment of its pathway.

1. Alcohol dehydrogenase (ethanol, NADP), EC 1.1.1.1, 1.1.1.184, 1.1.1.2
   Ethanol + NADP+ <=> Acetaldehyde + H+ + NADPH  (cytosol)
   Genes: WP_014063649.1

2. Enolase, EC 4.2.1.11
   D-Glycerate 2-phosphate <=> H2O + Phosphoenolpyruvate  (cytosol)
   Genes: WP_003870196.1

3. Pyruvate kinase, EC 2.7.1.40
   ADP + H+ + Phosphoenolpyruvate => ATP + Pyruvate  (cytosol)
   Genes: WP_014063154.1

4. L-lactate dehydrogenase, EC 1.1.1.27
   L-Lactate + NAD+ <=> H+ + NADH + Pyruvate  (cytosol)
   Genes: WP_014062148.1

5. Glycine-cleavage complex, EC 1.8.1.4
   NAD+ + Dihydrolipolprotein => H+ + NADH + Lipoylprotein  (cytosol)
   Genes: WP_014062029.1 or WP_014062165.1

6. Glycogen phosphorylase
   Glycogen + Phosphate => D-Glucose 1-phosphate  (cytosol)
   Genes: WP_014063141.1

7. Hexokinase (D-glucose:ATP), EC 2.7.1.2
   ATP + D-Glucose => ADP + D-Glucose 6-phosphate + H+  (cytosol)
   Genes: WP_014062032.1

8. Glucose-6-phosphate isomerase, EC 5.3.1.9
   D-Glucose 6-phosphate <=> D-Fructose 6-phosphate  (cytosol)
   Genes: WP_014063142.1

9. Phosphofructokinase, EC 2.7.1.11
   ATP + D-Fructose 6-phosphate => ADP + D-Fructose 1,6-bisphosphate + H+  (cytosol)
   Genes: WP_003868325.1 or WP_014063363.1

10. Fructose-bisphosphate aldolase, EC 4.1.2.13
   D-Fructose 1,6-bisphosphate <=> Dihydroxyacetone phosphate + Glyceraldehyde 3-phosphate  (cytosol)
   Genes: WP_003868951.1 or WP_014062171.1 or WP_014063118.1

11. Triose-phosphate isomerase, EC 5.3.1.1
   Dihydroxyacetone phosphate <=> Glyceraldehyde 3-phosphate  (cytosol)
   Genes: WP_014063090.1 or WP_083820926.1

12. Glyceraldehyde-3-phosphate dehydrogenase, EC 1.2.1.59
   Glyceraldehyde 3-phosphate + NAD+ + Phosphate <=> 3-Phospho-D-glyceroyl phosphate + H+ + NADH  (cytosol)
   Genes: WP_003870200.1

13. Phosphoglycerate kinase, EC 2.7.2.3
   3-Phospho-D-glycerate + ATP <=> 3-Phospho-D-glyceroyl phosphate + ADP  (cytosol)
   Genes: WP_014063090.1

14. PEPCK re, EC 4.1.1.32
   GTP + Oxaloacetate => CO2 + GDP + Phosphoenolpyruvate  (cytosol)
   Genes: WP_014063128.1

15. Phosphoglycerate mutase, EC 5.4.2.12
   D-Glycerate 2-phosphate <=> 3-Phospho-D-glycerate  (cytosol)
   Genes: WP_003871398.1 or WP_006570430.1 or WP_014063088.1 or WP_014063625.1